Cysteine and methionine metabolism in Archaeoglobus profundus DSM 5631
Subsystem of KBase model GCF_000025285.1, a genome-scale metabolic model of Archaeoglobus profundus DSM 5631. It holds 12 reactions and 7 genes.
The model file names no subsystems; reactions are grouped by the subsystem or pathway that their identifiers have in BiGG, VMH, KEGG or MetaCyc, so a group may be only a fragment of its pathway.

reaction | equation | compartment | EC | gene rule | PMID
rxn00141_c0: S-Adenosyl-L-homocysteine hydrolase | H2O + S-Adenosyl-homocysteine ⇌ Homocysteine + Adenosine | cytosol | 3.3.1.1 | ARCPR_RS07255 | -
rxn03052_c0: 5-Methyltetrahydropteroyltri-L-glutamate:L-homocysteine S-methyltransferase | Homocysteine + 5-Methyltetrahydropteroyltri-L-glutamate ⇌ L-Methionine + Tetrahydropteroyltri-L-glutamate | cytosol | 2.1.1.14 | ARCPR_RS00205 | -
rxn00126_c0: ATP:L-methionine S-adenosyltransferase | H2O + ATP + L-Methionine → Phosphate + PPi + S-Adenosyl-L-methionine + H+ | cytosol | 2.5.1.6 | ARCPR_RS05220 | -
rxn00127_c0: S-adenosyl-L-methionine carboxy-lyase [(5-deoxy-5-adenosyl)(3-aminopropyl)methylsulfonium-forming] | S-Adenosyl-L-methionine + H+ → CO2 + S-Adenosylmethioninamine | cytosol | 4.1.1.50 | speD | -
rxn01406_c0: S-Adenosylmethioninamine:putrescine 3-aminopropyltransferase | Putrescine + S-Adenosylmethioninamine → H+ + 5-Methylthioadenosine + Spermidine | cytosol | 2.5.1.16 | speE | -
rxn01022_c0: S-methyl-5'-thioadenosine:phosphate S-methyl-5-thio-alpha-D-ribosyl-transferase | Phosphate + 5-Methylthioadenosine ⇌ Adenine + methylthioribose-1-phosphate | cytosol | 2.4.2.28 | mtnP | -
rxn03057_c0: 5-Methylthio-5-deoxy-D-ribose-1-phosphate ketol-isomerase | methylthioribose-1-phosphate ⇌ methylthioribulose-1-phosphate | cytosol | 5.3.1.23 | ARCPR_RS00675 | -
rxn05104_c0: S-Methyl-5-thio-D-ribulose-1-phosphate hydro-lyase | methylthioribulose-1-phosphate → H2O + 2,3-diketo5-methylthio-1-phosphopentane | cytosol | 4.2.1.109 | - | -
rxn00566_c0: L-Cysteine hydrogen-sulfide-lyase (deaminating; pyruvate-forming) | NH3 + Pyruvate + H+ + H2S → H2O + L-Cysteine | cytosol | 4.1.99.1, 4.4.1.1, 4.4.1.28 | - | -
rxn05108_c0: 2-keto-4-methylthiobutyrate transamination | L-Glutamate + 4-methylthio 2-oxobutyrate → 2-Oxoglutarate + L-Methionine | cytosol | 2.6.1.5, 2.6.1.57 | - | -
rxn01303_c0: Acetyl-CoA:L-homoserine O-acetyltransferase | Acetyl-CoA + L-Homoserine → CoA + O-Acetyl-L-homoserine | cytosol | 2.3.1.31 | - | -
rxn00952_c0: O-acetyl-L-homoserine:hydrogen sulfide S-(3-amino-3-carboxypropyl)transferase | H2S + O-Acetyl-L-homoserine → Acetate + Homocysteine | cytosol | 2.5.1.49, 4.2.99.10 | - | -